Multi-process regulation > Programmed Cell Death (PCD) system > PCD suppressor protein kinase (ADI3)
Ceratophyllum demersum, MapMan bin assignment (PLAZA 5.0)

Identifier: 27.2.7
Parent bin: Multi-process regulation > Programmed Cell Death (PCD) system

Genes assigned to this bin (4):
CDE09G0554, CDE06G0199, CDE06G0009, CDE11G0838
